O-Antigen nucleotide sugar biosynthesis - Carnobacterium divergens
KEGG pathway cdj00541
Organism: Carnobacterium divergens (Prokaryotes > Bacteria > Bacilli > Carnobacterium)
Genes are placed on KEGG's reference pathway by orthology. The organism may not use every step.
Class: Metabolism > Glycan biosynthesis and metabolism

dTDP-L-Rha biosynthesis, Glc-1P => dTDP-L-Rha (module M00793, complete in this genome):
1) D-Glucose 1-phosphate => dTDP-glucose. dTTP + D-Glucose 1-phosphate <=> Diphosphate + dTDP-glucose (R02328, EC 2.7.7.24). Catalysed by glucose-1-phosphate thymidylyltransferase: BFC22_03490.
2) dTDP-glucose => dTDP-4-oxo-6-deoxy-D-glucose. dTDP-glucose <=> dTDP-4-oxo-6-deoxy-D-glucose + H2O (R06513, EC 4.2.1.46). Catalysed by dTDP-glucose 4,6-dehydratase: BFC22_03500.
3) dTDP-4-oxo-6-deoxy-D-glucose <=> dTDP-4-dehydro-beta-L-rhamnose (R06514, EC 5.1.3.13). Catalysed by dTDP-4-dehydrorhamnose 3,5-epimerase: BFC22_03495.
4) dTDP-4-dehydro-beta-L-rhamnose => dTDP-L-rhamnose. dTDP-L-rhamnose + NADP+ <=> dTDP-4-dehydro-beta-L-rhamnose + NADPH + H+ (R02777, EC 1.1.1.133). Catalysed by dTDP-4-dehydrorhamnose reductase: BFC22_03505.

UDP-D-FucNAc4N biosynthesis, UDP-GlcNAc => UDP-D-FucNAc4N (module M01037, complete in this genome):
1) UDP-N-acetyl-alpha-D-glucosamine => UDP-2-acetamido-4-dehydro-2,6-dideoxyglucose. UDP-N-acetyl-alpha-D-glucosamine <=> UDP-2-acetamido-4-dehydro-2,6-dideoxyglucose + H2O (R10266, EC 4.2.1.135). Catalysed by UDP-N-acetylglucosamine 4,6-dehydratase: BFC22_04950.
2) UDP-2-acetamido-4-dehydro-2,6-dideoxyglucose => UDP-2-acetamido-4-amino-2,4,6-trideoxy-D-galactose. UDP-2-acetamido-4-dehydro-2,6-dideoxyglucose + L-Glutamate <=> UDP-2-acetamido-4-amino-2,4,6-trideoxy-D-galactose + 2-Oxoglutarate (R13442, EC 2.6.1.-). Catalysed by UDP-4-amino-4,6-dideoxy-N-acetyl-beta-L-altrosamine / UDP-2-acetamido-4-dehydro-2,6-dideoxyglucose transaminase: BFC22_04955.

UDP-ManNAcA biosynthesis, UDP-GlcNAc => UDP-ManNAcA (module M01014, complete in this genome):
1) UDP-N-acetyl-alpha-D-glucosamine <=> UDP-N-acetyl-D-mannosamine (R00420, EC 5.1.3.14). Catalysed by UDP-N-acetylglucosamine 2-epimerase (non-hydrolysing): BFC22_05015.
2) UDP-N-acetyl-D-mannosamine => UDP-N-acetyl-D-mannosaminouronate. UDP-N-acetyl-D-mannosamine + 2 NAD+ + H2O <=> UDP-N-acetyl-D-mannosaminouronate + 2 NADH + 2 H+ (R03317, EC 1.1.1.336). Catalysed by UDP-N-acetyl-D-mannosaminuronic acid dehydrogenase: BFC22_00220.

UDP-GalNAcA biosynthesis, UDP-GlcNAc => UDP-GalNAcA (module M01036, partly present):
1) UDP-N-acetyl-alpha-D-glucosamine => UDP-N-acetyl-2-amino-2-deoxy-D-glucuronate. UDP-N-acetyl-alpha-D-glucosamine + 2 NAD+ + H2O <=> UDP-N-acetyl-2-amino-2-deoxy-D-glucuronate + 2 NADH + 2 H+ (R00421, EC 1.1.1.136). Catalysed by UDP-N-acetyl-D-glucosamine/UDP-N-acetyl-D-galactosamine dehydrogenase: BFC22_05005.
2) UDP-N-acetyl-2-amino-2-deoxy-D-glucuronate <=> UDP-N-acetyl-D-galactosaminuronic acid. Reaction R08706. No gene is listed for this step.
3) From the substrate of step 1: UDP-N-acetyl-alpha-D-glucosamine => UDP-N-acetyl-D-galactosamine. Reaction R00418. No gene is listed for this step.
4) UDP-N-acetyl-D-galactosamine => UDP-N-acetyl-D-galactosaminuronic acid. UDP-N-acetyl-D-galactosamine + 2 NAD+ + H2O <=> UDP-N-acetyl-D-galactosaminuronic acid + 2 NADH + 2 H+ (R06894, EC 1.1.1.-). Catalysed by UDP-N-acetyl-D-glucosamine/UDP-N-acetyl-D-galactosamine dehydrogenase: BFC22_05005.

Further reactions:
- D-Glucose 1-phosphate <=> UDP-glucose. UTP + D-Glucose 1-phosphate <=> Diphosphate + UDP-glucose (R00289, EC 2.7.7.9). Catalysed by UTP--glucose-1-phosphate uridylyltransferase: BFC22_03760, BFC22_09745.
- N-Acetyl-alpha-D-glucosamine 1-phosphate => UDP-N-acetyl-alpha-D-glucosamine. UTP + N-Acetyl-alpha-D-glucosamine 1-phosphate <=> Diphosphate + UDP-N-acetyl-alpha-D-glucosamine (R00416, EC 2.7.7.23). Catalysed by bifunctional UDP-N-acetylglucosamine pyrophosphorylase / glucosamine-1-phosphate N-acetyltransferase: BFC22_12640.

Modules complete in this genome:
- dTDP-L-Rha biosynthesis, Glc-1P => dTDP-L-Rha (M00793)
- UDP-D-FucNAc4N biosynthesis, UDP-GlcNAc => UDP-D-FucNAc4N (M01037)
- UDP-ManNAcA biosynthesis, UDP-GlcNAc => UDP-ManNAcA (M01014)
